# Streptomycin biosynthesis - Streptococcus iners
KEGG pathway sins00521
Organism: Streptococcus iners (Prokaryotes > Bacteria > Bacilli > Streptococcus)
Derived from the reference map by orthology, which does not show that the pathway is active here.
Only part of this genome's gene assignments is listed here.
Class: Metabolism > Biosynthesis of other secondary metabolites

Streptomycin is an aminocyclitol-aminoglycoside antibiotic produced by Streptomyces griseus. Streptomycin consists of aminocyclitol (streptidine), 6-deoxyhexose (streptose), and N-methyl-L-glucosamine moieties, which are formed by independent biosynthetic pathways. All of the moieties are derived from D-glucose. The streptidine moiety is synthesized via myo-inositol, which is then oxidized at C-1 and transaminated to give scyllo-inosamine. After phosphorylation, the compound is transamidinated by arginine. The same procedure is repeated at the C-3 position. The streptose moiety is made from D-glucose via a dTDP-glucose pathway. The exact biosynthetic route for the N-methyl-L-glucosamine moiety is unknown, though the biosynthetic gene cluster have been proposed.

## dTDP-L-Rha biosynthesis, Glc-1P => dTDP-L-Rha (module M00793, complete in this genome)
1. D-Glucose 1-phosphate => dTDP-glucose. dTTP + D-Glucose 1-phosphate <=> Diphosphate + dTDP-glucose (R02328, EC 2.7.7.24). Catalysed by glucose-1-phosphate thymidylyltransferase: rfbA (PW252_04330).
2. dTDP-glucose => dTDP-4-oxo-6-deoxy-D-glucose. dTDP-glucose <=> dTDP-4-oxo-6-deoxy-D-glucose + H2O (R06513, EC 4.2.1.46). Catalysed by dTDP-glucose 4,6-dehydratase: rfbB (PW252_04345).
3. dTDP-4-oxo-6-deoxy-D-glucose => dTDP-4-dehydro-beta-L-rhamnose. Reaction R06514.
4. dTDP-4-dehydro-beta-L-rhamnose => dTDP-L-rhamnose. dTDP-L-rhamnose + NADP+ <=> dTDP-4-dehydro-beta-L-rhamnose + NADPH + H+ (R02777, EC 1.1.1.133). Catalysed by dTDP-4-dehydrorhamnose reductase: rfbD (PW252_04350).

## Modules complete in this genome
  dTDP-L-Rha biosynthesis, Glc-1P => dTDP-L-Rha (M00793)
